Polypeptide chain elongation in Zizania palustris

Class: Protein biosynthesis. Proteins placed by automatic annotation (unreviewed entries).

Other members. Genes: GUJ93_ZPchr0014g47530 (A0A8J5T8G4), GUJ93_ZPchr0013g33998 (A0A8J5WTD1)
